Organism: Triticum dicoccoides
Source: MapMan bin assignment (PLAZA 5.0)

Genes assigned to this bin (6):
- TRIDC6BG062100
- TRIDC6AG000170
- TRIDC5AG064870
- TRIDC6BG000190
- LOC119312322 (translation initiation factor IF3-1, mitochondrial-like)
- TRIDC6AG053400

MapMan bin: Protein biosynthesis > organelle machinery > translation initiation > initiation factor (IF-3)
Identifier: 17.7.3.4
Parent bin: Protein biosynthesis > organelle machinery > translation initiation
